Organism: Hafnia paralvei. Proteins placed by automatic annotation (unreviewed entries).

Sub-pathway: D-glyceraldehyde 3-phosphate and pyruvate from D-galactonate
Step 1 of 3: galactonate dehydratase (EC 4.2.1.6). Genes: dgoD (CJD50_18435, A0A2A2M969)
  D-galactonate = 2-dehydro-3-deoxy-D-galactonate + H2O [RHEA:18649]

Pathway: D-galactonate degradation (carbohydrate acid metabolism) in Hafnia paralvei.
